Propanoate degradation in Caballeronia choica

Class: Organic acid metabolism. Proteins placed by automatic annotation (unreviewed entries).

Member: aconitate hydratase (EC 4.2.1.3); 2-methylcitrate dehydratase (EC 4.2.1.79). Genes: AWB68_04327 (A0A158JV72)
  citrate = D-threo-isocitrate [RHEA:10336]
  (2S,3S)-2-methylcitrate = 2-methyl-cis-aconitate + H2O [RHEA:17725]
Member: aconitate hydratase (EC 4.2.1.3); 2-methylisocitrate dehydratase (EC 4.2.1.99). Genes: AWB68_03192 (A0A158IXR8)
  citrate = D-threo-isocitrate [RHEA:10336]
  (2S,3R)-3-hydroxybutane-1,2,3-tricarboxylate = 2-methyl-cis-aconitate + H2O [RHEA:17941]
Member: methylisocitrate lyase (EC 4.1.3.30). Genes: prpB (AWB68_05460, A0A158KDV0)
  (2S,3R)-3-hydroxybutane-1,2,3-tricarboxylate = pyruvate + succinate [RHEA:16809]
